ecMitoYeast (mitoYeast-GEM): Exchange and demand reactions
Organism: Saccharomyces cerevisiae S288C
488 reactions.

Boundary reactions, extracellular, leaves the system: (1->3)-beta-D-glucan; (R)-carnitine; (R)-lactate; (R)-mevalonate; (R)-pantothenate; (R,R)-2,3-butanediol; (S)-3-methyl-2-oxopentanoate; (S)-lactate; (S)-malate; 1-(sn-glycero-3-phospho)-1D-myo-inositol; 1-acylglycerophosphocholine; 2'-deoxyadenosine; 2'-deoxyguanosine; 2'-deoxyinosine; 2'-deoxyuridine; 2-isopropylmalate; 2-methylbutanal; 2-methylbutanol; 2-methylbutyl acetate; 2-oxoglutarate; 2-phenylethanol; 3-methylbutanal; 4-aminobenzoate; 5-aminolevulinate; 5-formyltetrahydrofolic acid; 7,8-diaminononanoate; 8-amino-7-oxononanoate; 9H-xanthine; acetaldehyde; acetate; adenine; adenosine 3',5'-bismonophosphate; adenosine; allantoate; allantoin; trehalose; alpha-D-glucosamine 6-phosphate; ammonium; biotin; carbon dioxide; choline; citrate; cytidine; cytosine; D-arabinose; D-fructose; D-galactose; D-galacturonate; D-glucitol; D-mannose; D-ribose; D-xylose; decanoate; deoxycytidine; dTTP; episterol; ergosterol; ethanol; ethanolamine; ethyl acetate; fecosterol; FMN; folate; formate; fumarate; gamma-aminobutyrate; glutathione disulfide; glutathione; glycerol; L-glycine; glycolaldehyde; glyoxylate; guanine; guanosine; H+; hexadecanal; hypoxanthine; indol-3-ylacetaldehyde; inosine; iron(2+); isoamyl acetate; isoamylol; isobutanol; isobutyl acetate; isobutyraldehyde; L-alanine; L-arabinitol; L-arabinose; L-arginine; L-asparagine; L-aspartate; L-cysteine; L-glucitol; L-glutamate; L-glutamine; L-histidine; L-homoserine; L-isoleucine; L-leucine; L-lysine; L-methionine; L-phenylalanine; L-proline; L-serine; L-sorbose; L-threonine; L-tryptophan; L-tyrosine; L-valine; lanosterol; laurate; maltose; myo-inositol; N,N'-diformyldityrosine; nicotinate; NMN; octanoate; ornithine; oxaloacetate; palmitate; palmitoleate; pectin; phenethyl acetate; phenylacetaldehyde; phosphate; potassium; putrescine; pyridoxine; pyruvate; riboflavin; S-adenosyl-L-methionine; S-methyl-L-methionine; sn-glycero-3-phosphocholine; sodium; spermidine; spermine; stearate; succinate; sucrose; sulphate; sulphite; taurine; TDP; thiamine; TMP; thymidine; tryptophol; uracil; urea; uridine.
Boundary reactions, extracellular, leaves the system: H2O; xanthosine; xylitol; zymosterol; 14-demethyllanosterol; ergosta-5,7,22,24(28)-tetraen-3beta-ol; butyrate; hexanoate; oleate; myristate; raffinose; melibiose; cysteamine; methanol; Ala-Gly; 3-oxalomalate(3-); 6-O-alpha-D-glucopyranosyl-D-fructofuranose; 5-dehydro-D-gluconate; D-tagatose; turanose; D-glucose 6-phosphate; alpha-maltotriose; D-glucose 1-phosphate; methyl alpha-D-glucopyranoside; D-Glucosamine; glycerone; Ala-Gln; Ala-Leu; Gly-Gln; Ala-His; Gly-Asn; Ala-Glu; Gly-Met; Ala-Asp; Gly-Glu; Ala-Thr; Met-Ala; L-citrulline; 2-aminobutanoate; choline phosphate; glycerol 1-phosphate; 2-phospho-D-glyceric acid; GMP; 3-phospho-serine; O-phosphonatooxy-D-serine(2-); diphosphate; triphosphate; phosphoenolpyruvate; N(omega)-phospho-L-arginine; carbamoyl phosphate; O-phosphoethanolamine; cysteamine S-phosphate; guanosine 2'-monophosphate; glycerol 2-phosphate(2-); 3'-GMP; 2-phosphoglycolate; 6-phospho-D-gluconate; D-mannose 6-phosphate; 2',3'-cyclic GMP; O(4)-phospho-L-tyrosine; O-phospho-L-threonine; 3-phosphonato-D-glycerate(3-); adenosine 2'-phosphate; 3'-AMP; 2',3'-cyclic AMP; D-mannose 1-phosphate; AMP; N(alpha)-acetyl-L-methionine; L-Methionine S-oxide; 3-sulfino-L-alanine; N-acetyl-L-cysteine; L-cysteate; 2-hydroxyethane-1-sulfonate; acetoacetate; N-acetyl-L-glutamate; UMP; CMP; thymidine 5'-monophosphate; thymidine 3'-monophosphate; cytidine 2'-phosphate; uridine 2'-phosphate; 3'-UMP; 2',3'-cyclic CMP; 2',3'-cyclic UMP; chloride; Cu2(+); Mn(2+); Zn(2+); Mg(2+); Ca(2+).
Boundary reactions, extracellular, closed by default: D-glucose; oxygen; (1->3)-beta-D-glucan; (R)-carnitine; (R)-lactate; (R)-mevalonate; (R)-pantothenate; (R,R)-2,3-butanediol; (S)-3-methyl-2-oxopentanoate; (S)-lactate; (S)-malate; 1-(sn-glycero-3-phospho)-1D-myo-inositol; 1-acylglycerophosphocholine; 2'-deoxyadenosine; 2'-deoxyguanosine; 2'-deoxyinosine; 2'-deoxyuridine; 2-isopropylmalate; 2-methylbutanal; 2-methylbutanol; 2-methylbutyl acetate; 2-oxoglutarate; 2-phenylethanol; 3-methylbutanal; 4-aminobenzoate; 5-aminolevulinate; 5-formyltetrahydrofolic acid; 7,8-diaminononanoate; 8-amino-7-oxononanoate; 9H-xanthine; acetaldehyde; acetate; adenine; adenosine 3',5'-bismonophosphate; adenosine; allantoate; allantoin; trehalose; alpha-D-glucosamine 6-phosphate; carbon dioxide; choline; citrate; cytidine; cytosine; D-arabinose; D-fructose; D-galactose; D-galacturonate; D-glucitol; D-mannose; D-ribose; D-xylose; decanoate; deoxycytidine; dTTP; episterol; ergosterol; ethanol; ethanolamine; ethyl acetate; fecosterol; FMN; folate; formate; fumarate; gamma-aminobutyrate; glutathione disulfide; glutathione; glycerol; L-glycine; glycolaldehyde; glyoxylate; guanine; guanosine; hexadecanal; hypoxanthine; indol-3-ylacetaldehyde; inosine; isoamyl acetate; isoamylol; isobutanol; isobutyl acetate; isobutyraldehyde; L-alanine; L-arabinitol; L-arabinose; L-arginine; L-asparagine; L-aspartate; L-cysteine; L-glucitol; L-glutamate; L-glutamine; L-histidine; L-homoserine; L-isoleucine; L-leucine; L-lysine; L-methionine; L-phenylalanine; L-proline; L-serine; L-sorbose; L-threonine; L-tryptophan; L-tyrosine; L-valine; lanosterol; laurate; maltose; myo-inositol; N,N'-diformyldityrosine; nicotinate; NMN; octanoate; ornithine; oxaloacetate; palmitate; palmitoleate; pectin; phenethyl acetate; phenylacetaldehyde; putrescine; pyridoxine; pyruvate; riboflavin; S-adenosyl-L-methionine; S-methyl-L-methionine; sn-glycero-3-phosphocholine; spermidine; spermine; stearate; succinate; sucrose; sulphite; taurine; TDP; thiamine; TMP; thymidine; tryptophol; uracil; urea; uridine; xanthosine; xylitol; zymosterol; 14-demethyllanosterol; ergosta-5,7,22,24(28)-tetraen-3beta-ol; butyrate.
Boundary reactions, extracellular, closed by default: hexanoate; oleate; myristate; raffinose; melibiose; cysteamine; methanol; Ala-Gly; 3-oxalomalate(3-); 6-O-alpha-D-glucopyranosyl-D-fructofuranose; 5-dehydro-D-gluconate; D-tagatose; turanose; D-glucose 6-phosphate; alpha-maltotriose; D-glucose 1-phosphate; methyl alpha-D-glucopyranoside; D-Glucosamine; glycerone; Ala-Gln; Ala-Leu; Gly-Gln; Ala-His; Gly-Asn; Ala-Glu; Gly-Met; Ala-Asp; Gly-Glu; Ala-Thr; Met-Ala; L-citrulline; 2-aminobutanoate; choline phosphate; glycerol 1-phosphate; 2-phospho-D-glyceric acid; GMP; 3-phospho-serine; O-phosphonatooxy-D-serine(2-); diphosphate; triphosphate; phosphoenolpyruvate; N(omega)-phospho-L-arginine; carbamoyl phosphate; O-phosphoethanolamine; cysteamine S-phosphate; guanosine 2'-monophosphate; glycerol 2-phosphate(2-); 3'-GMP; 2-phosphoglycolate; 6-phospho-D-gluconate; D-mannose 6-phosphate; 2',3'-cyclic GMP; O(4)-phospho-L-tyrosine; O-phospho-L-threonine; 3-phosphonato-D-glycerate(3-); adenosine 2'-phosphate; 3'-AMP; 2',3'-cyclic AMP; D-mannose 1-phosphate; AMP; N(alpha)-acetyl-L-methionine; L-Methionine S-oxide; 3-sulfino-L-alanine; N-acetyl-L-cysteine; L-cysteate; 2-hydroxyethane-1-sulfonate; acetoacetate; N-acetyl-L-glutamate; UMP; CMP; thymidine 5'-monophosphate; thymidine 3'-monophosphate; cytidine 2'-phosphate; uridine 2'-phosphate; 3'-UMP; 2',3'-cyclic CMP; 2',3'-cyclic UMP.
Boundary reactions, cytoplasm, leaves the system: biomass.
Boundary reactions, mitochondrion, leaves the system: 5'-Deoxyadenosine.
Boundary reactions, extracellular, enters the system: ammonium; biotin; D-glucose; H+; iron(2+); oxygen; phosphate; potassium; sodium; sulphate; H2O; chloride; Cu2(+); Mn(2+); Zn(2+); Mg(2+); Ca(2+).
Boundary reactions, cytoplasm, closed by default: biomass.
Boundary reactions, mitochondrion, closed by default: 5'-Deoxyadenosine.